Organism: Arachis duranensis
Source: PlantRegMap
Method: promoter scan with the factor's binding motif, no further support

Genes with the motif in their promoter (1583):
Aradu.00CUX, Aradu.00XL9, Aradu.0124J, Aradu.01CU7, Aradu.01KG4, Aradu.02YQS, Aradu.035M0, Aradu.03ESY, Aradu.03IBL, Aradu.03JGZ, Aradu.03JUT, Aradu.054T2, Aradu.05AEE, Aradu.067I0, Aradu.07A12, Aradu.07ABD, Aradu.07VYH, Aradu.08H0Q, Aradu.09G3F, Aradu.09JHP, Aradu.09RAX, Aradu.09T47, Aradu.09XRF, Aradu.0A4QU, Aradu.0BG1P,
Aradu.0D5TR, Aradu.0E2FW, Aradu.0EL8X, Aradu.0GK1P, Aradu.0GN3Y, Aradu.0HV8G, Aradu.0J2J8, Aradu.0JD78, Aradu.0JJ1L, Aradu.0KB9L, Aradu.0LF45, Aradu.0ME59, Aradu.0N1XE, Aradu.0NA24, Aradu.0Q088, Aradu.0QJ0H, Aradu.0R12J, Aradu.0S05J, Aradu.0S7BE, Aradu.0T6EN, Aradu.0UT8M, Aradu.0UW5N, Aradu.0VE03, Aradu.0WJ0J, Aradu.0ZI26,
Aradu.10ESY, Aradu.10WEW, Aradu.11Z0M, Aradu.12KEC, Aradu.12UHM, Aradu.132A2, Aradu.1347E, Aradu.134RU, Aradu.143RX, Aradu.14S1S, Aradu.157ST, Aradu.15LHT, Aradu.15V6W, Aradu.15YNL, Aradu.17EG7, Aradu.17HPD, Aradu.17R9J, Aradu.17X94, Aradu.17ZK2, Aradu.17ZWJ, Aradu.1864T, Aradu.18HYX, Aradu.19A4Y, Aradu.19D9J, Aradu.19RY6,
Aradu.1E0HC, Aradu.1EI01, Aradu.1H7JT, Aradu.1K1MI, Aradu.1KA4U, Aradu.1N8DM, Aradu.1N9W3, Aradu.1NR1F, Aradu.1PT0R, Aradu.1QY4W, Aradu.1RN6D, Aradu.1SG73, Aradu.1ST4W, Aradu.1T1YL, Aradu.1UD93, Aradu.1V55H, Aradu.1V5IE, Aradu.1WK0W, Aradu.1WN61, Aradu.1XR4F, Aradu.1YS5S, Aradu.1ZD47, Aradu.20TWF, Aradu.21PV7, Aradu.21RZT,
Aradu.22IYP, Aradu.23DFM, Aradu.249ZN, Aradu.2597P, Aradu.25R1T, Aradu.26BRP, Aradu.26FXG, Aradu.26GF1, Aradu.26K9K, Aradu.26PK0, Aradu.26U2T, Aradu.277PJ, Aradu.27LMB, Aradu.2879T, Aradu.28EZY, Aradu.2952M, Aradu.29D0K, Aradu.29IAA, Aradu.2BH21, Aradu.2C6M7, Aradu.2C7V1, Aradu.2E38F, Aradu.2EQ55, Aradu.2F4YI, Aradu.2GH9Y,
Aradu.2H1TE, Aradu.2HR11, Aradu.2I9AA, Aradu.2J11G, Aradu.2J85Y, Aradu.2M0JM, Aradu.2M8T2, Aradu.2TP67, Aradu.2TW0K, Aradu.2UI08, Aradu.2V0VG, Aradu.2VA30, Aradu.2W57A, Aradu.2W8YR, Aradu.2YS2L, Aradu.2Z2HZ, Aradu.2Z2ZU, Aradu.2ZD5V, Aradu.2ZL37, Aradu.30BBS, Aradu.31HAC, Aradu.31U15, Aradu.3365C, Aradu.33LQY, Aradu.33LXX,
Aradu.33TM5, Aradu.344E5, Aradu.356IA, Aradu.358EA, Aradu.35B90, Aradu.35DKZ, Aradu.35GCX, Aradu.365PE, Aradu.36B88, Aradu.36PEF, Aradu.381YR, Aradu.38MP3, Aradu.39C4U, Aradu.39J25, Aradu.39RVW, Aradu.39VM0, Aradu.39ZGZ, Aradu.3A44R, Aradu.3C1S7, Aradu.3C7YP, Aradu.3CG2G, Aradu.3D0J6, Aradu.3D1TM, Aradu.3E2SZ, Aradu.3E55M,
Aradu.3EF6P, Aradu.3FX5Z, Aradu.3GW6C, Aradu.3LE6B, Aradu.3LU35, Aradu.3ML8H, Aradu.3P75R, Aradu.3Q7E3, Aradu.3QP1P, Aradu.3R22E, Aradu.3UE4N, Aradu.3UM4X, Aradu.3VR1A, Aradu.3Y156, Aradu.3ZA95, Aradu.3ZK92, Aradu.40078, Aradu.40PH7, Aradu.4116R, Aradu.4206J, Aradu.426MY, Aradu.42MBK, Aradu.42UNZ, Aradu.431XY, Aradu.434X7,
Aradu.43CK8, Aradu.43D7U, Aradu.43J56, Aradu.445PW, Aradu.44A4W, Aradu.44DMI, Aradu.45ENN, Aradu.45LF4, Aradu.4704D, Aradu.49RAX, Aradu.4B9ZF, Aradu.4D46G, Aradu.4EN4C, Aradu.4FN4U, Aradu.4G00W, Aradu.4GU9T, Aradu.4GY9P, Aradu.4HV8T, Aradu.4J41Q, Aradu.4K9XW, Aradu.4L0F2, Aradu.4LY04, Aradu.4M6TJ, Aradu.4N09A, Aradu.4N0S0,
Aradu.4N852, Aradu.4NI2W, Aradu.4NJ9R, Aradu.4PZ9D, Aradu.4Q608, Aradu.4R4U4, Aradu.4RA6L, Aradu.4S34G, Aradu.4S9LT, Aradu.4SZ8U, Aradu.4T5J3, Aradu.4T75C, Aradu.4TR4G, Aradu.4W3J6, Aradu.4W5NX, Aradu.51DJS, Aradu.51XAU, Aradu.51XRF, Aradu.523JD, Aradu.52DEQ, Aradu.52QQD, Aradu.53TU3, Aradu.53XFT, Aradu.54C3S, Aradu.54E1H,
Aradu.55SXN, Aradu.56PCA, Aradu.576P8, Aradu.57UGD, Aradu.584LW, Aradu.588S6, Aradu.58D6P, Aradu.58WGM, Aradu.59R2H, Aradu.59YA3, Aradu.5A3WW, Aradu.5B2K1, Aradu.5B6UX, Aradu.5C50M, Aradu.5CR2H, Aradu.5EF4H, Aradu.5EH0M, Aradu.5F5TI, Aradu.5FN4Z, Aradu.5G0HF, Aradu.5I35R, Aradu.5I43L, Aradu.5I6E9, Aradu.5IQ6T, Aradu.5LD1V,
Aradu.5M43J, Aradu.5MH0W, Aradu.5NE10, Aradu.5QJ48, Aradu.5S8IP, Aradu.5SI2X, Aradu.5T3LK, Aradu.5U1LN, Aradu.5W0HK, Aradu.5W5MS, Aradu.5Y11Z, Aradu.5Y8V4, Aradu.5YQ7H, Aradu.5ZW8L, Aradu.605LG, Aradu.60DP1, Aradu.60HKM, Aradu.60IB6, Aradu.61FU3, Aradu.61J19, Aradu.623R5, Aradu.62CWM, Aradu.62JD9, Aradu.62WYM, Aradu.64QZ5,
Aradu.65PG4, Aradu.65SQY, Aradu.65SUF, Aradu.65TUK, Aradu.666C5, Aradu.66DLZ, Aradu.66UC2, Aradu.67AV0, Aradu.683BN, Aradu.68XYR, Aradu.697QD, Aradu.6A4CH, Aradu.6B025, Aradu.6C6CA, Aradu.6CQ83, Aradu.6DU39, Aradu.6EF2H, Aradu.6EK74, Aradu.6FB0H, Aradu.6FW8M, Aradu.6G5R1, Aradu.6G9SX, Aradu.6H2KK, Aradu.6H2SR, Aradu.6K05J,
Aradu.6L4QF, Aradu.6M9LZ, Aradu.6N08G, Aradu.6N79J, Aradu.6P79E, Aradu.6R3YG, Aradu.6R43S, Aradu.6R6RB, Aradu.6V2WY, Aradu.6V6N8, Aradu.6X17U, Aradu.6XE07, Aradu.6YC2Q, Aradu.704L2, Aradu.712AL, Aradu.719RT, Aradu.71DP5, Aradu.71SKG, Aradu.71U5F, Aradu.72V59, Aradu.72VL6, Aradu.738TM, Aradu.73BDU, Aradu.73QU0, Aradu.749Z1,
Aradu.7554T, Aradu.75Z8Y, Aradu.76BXR, Aradu.76EJ2, Aradu.76JXJ, Aradu.779UX, Aradu.77HIB, Aradu.77PUT, Aradu.780AB, Aradu.79EIQ, Aradu.79JEZ, Aradu.7AK58, Aradu.7B3WN, Aradu.7BX4H, Aradu.7F1K1, Aradu.7H79U, Aradu.7HE2F, Aradu.7I8PK, Aradu.7J1H4, Aradu.7KL1P, Aradu.7LK6K, Aradu.7M3LI, Aradu.7N01K, Aradu.7N7GR, Aradu.7Q04A,
Aradu.7QY41, Aradu.7SV97, Aradu.7W9BR, Aradu.7WJ9D, Aradu.7Y21L, Aradu.7ZI8V, Aradu.8007J, Aradu.8011U, Aradu.81PSX, Aradu.81T2E, Aradu.825K7, Aradu.82JKP, Aradu.82LCA, Aradu.82Z5F, Aradu.83MPA, Aradu.83SLC, Aradu.84QJ1, Aradu.85G1X, Aradu.865GB, Aradu.869PM, Aradu.86EM7, Aradu.86FYJ, Aradu.86IX3, Aradu.86TI4, Aradu.87AIU,
Aradu.87AY8, Aradu.87BWV, Aradu.87JYI, Aradu.88JWB, Aradu.88M7D, Aradu.88Z5A, Aradu.893EH, Aradu.89A2H, Aradu.89NJH, Aradu.8D21Y, Aradu.8EA1J, Aradu.8EH4T, Aradu.8IN8U, Aradu.8J509, Aradu.8K0VW, Aradu.8KR0D, Aradu.8LN7M, Aradu.8ML5D, Aradu.8MU6L, Aradu.8N1HX, Aradu.8NK41, Aradu.8P6BN, Aradu.8P8II, Aradu.8PQ5Y, Aradu.8Q40H,
Aradu.8RX2Y, Aradu.8SI4I, Aradu.8T1I8, Aradu.8T4QK, Aradu.8V1CQ, Aradu.8V3QK, Aradu.8W052, Aradu.8WJ1L, Aradu.8XK1K, Aradu.8YG3I, Aradu.8YW66, Aradu.90TGE, Aradu.92CC5, Aradu.92LSD, Aradu.93BUT, Aradu.93C9I, Aradu.943HH, Aradu.94HB3, Aradu.94J1A, Aradu.94NUQ, Aradu.94UA3, Aradu.959MX, Aradu.96IM0, Aradu.97V2G, Aradu.986KM,
Aradu.98IN2, Aradu.98ZMC, Aradu.993Q7, Aradu.99MWA, Aradu.9A7L4, Aradu.9AB51, Aradu.9AR70, Aradu.9B0JF, Aradu.9C7Q3, Aradu.9D18Y, Aradu.9EK5D, Aradu.9HQ0E, Aradu.9I6MT, Aradu.9IZ38, Aradu.9J1D5, Aradu.9J6QD, Aradu.9L9TA, Aradu.9P2SV, Aradu.9U4B9, Aradu.9V5IY, Aradu.9VJ86, Aradu.9XD9U, Aradu.9XT7X, Aradu.A1EFP, Aradu.A1NA4,
Aradu.A2QA1, Aradu.A3E1X, Aradu.A3K6K, Aradu.A3NA9, Aradu.A3PS5, Aradu.A75ZA, Aradu.A7LBJ, Aradu.A7MEG, Aradu.A800N, Aradu.A8347, Aradu.A9DAK, Aradu.A9JYJ, Aradu.A9Z84, Aradu.AA33X, Aradu.AA5PY, Aradu.AAT7R, Aradu.AB7HK, Aradu.AB9GK, Aradu.ACY83, Aradu.ADT2B, Aradu.AGQ1J, Aradu.AGY9K, Aradu.AKN5A, Aradu.ALL53, Aradu.APF8X,
Aradu.AS3FP, Aradu.ASG4G, Aradu.AT3ZW, Aradu.AU5EF, Aradu.AU5JB, Aradu.AU74Y, Aradu.AUY5X, Aradu.AVI8G, Aradu.AW6M5, Aradu.AX7JB, Aradu.B035Y, Aradu.B0J50, Aradu.B0RGQ, Aradu.B1172, Aradu.B1FHU, Aradu.B1S12, Aradu.B2EZC, Aradu.B40DX, Aradu.B46IG, Aradu.B47VE, Aradu.B52JH, Aradu.B5XXI, Aradu.B5YI6, Aradu.B62PP, Aradu.B6WSD,
Aradu.B6WV3, Aradu.B6YHQ, Aradu.B85DM, Aradu.B8PKQ, Aradu.B9WIG, Aradu.BD7BL, Aradu.BDC82, Aradu.BE6XZ, Aradu.BG1SG, Aradu.BI5M4, Aradu.BJ3DD, Aradu.BJM7X, Aradu.BKP8V, Aradu.BKX2Z, Aradu.BMH9A, Aradu.BN8ZR, Aradu.BP57Z, Aradu.BPW03, Aradu.BPZ0W, Aradu.BQ75L, Aradu.BQ75M, Aradu.BR0JN, Aradu.BR1UF, Aradu.BT2BS, Aradu.BT2CM,
Aradu.BWX16, Aradu.BZ05E, Aradu.BZ5EZ, Aradu.BZU3P, Aradu.C0UE9, Aradu.C13LV, Aradu.C1HUG, Aradu.C1IWL, Aradu.C2P73, Aradu.C56Y7, Aradu.C5V4B, Aradu.C6I59, Aradu.C6MXA, Aradu.C70BH, Aradu.C7X3Q, Aradu.C7X7Y, Aradu.C9E56, Aradu.C9EXS, Aradu.CDT2R, Aradu.CDV84, Aradu.CFM3B, Aradu.CFW7L, Aradu.CH472, Aradu.CH5W8, Aradu.CI3JS,
Aradu.CID5I, Aradu.CKG3H, Aradu.CLF24, Aradu.CLV4G, Aradu.CM3KQ, Aradu.CP2AZ, Aradu.CQ2B1, Aradu.CR73K, Aradu.CRB2F, Aradu.CRC88, Aradu.CT0FI, Aradu.CT18S, Aradu.CT21N, Aradu.CT3RQ, Aradu.CU0M3, Aradu.CV1PA, Aradu.CV497, Aradu.CV8C4, Aradu.CX99Z, Aradu.CY1V6, Aradu.D05MC, Aradu.D0JNL, Aradu.D0VIG, Aradu.D19ER, Aradu.D1FGN,
Aradu.D29ZD, Aradu.D2D38, Aradu.D33UF, Aradu.D47ZF, Aradu.D5AMP, Aradu.D73RY, Aradu.D7W41, Aradu.D871C, Aradu.D8K1Y, Aradu.D8W3H, Aradu.D8YGQ, Aradu.D90BF, Aradu.D9A5M, Aradu.D9M4W, Aradu.DA52Z, Aradu.DBX63, Aradu.DD1PY, Aradu.DD3VV, Aradu.DDR3R, Aradu.DEM7Q, Aradu.DEW5V, Aradu.DJ63N, Aradu.DKD8F, Aradu.DL0TN, Aradu.DLR8J,
Aradu.DLY9D, Aradu.DM94F, Aradu.DP0S5, Aradu.DP96I, Aradu.DPC89, Aradu.DQ8RC, Aradu.DRR9K, Aradu.DRT1C, Aradu.DU5UN, Aradu.DUF7S, Aradu.DUJ9J, Aradu.DV49N, Aradu.DV5TN, Aradu.DVU64, Aradu.DW2WM, Aradu.DW77L, Aradu.DZQ18, Aradu.E090E, Aradu.E0D21, Aradu.E1LE1, Aradu.E20QS, Aradu.E2YZD, Aradu.E33FJ, Aradu.E48FH, Aradu.E4SD0,
Aradu.E5B5D, Aradu.E5LC7, Aradu.E6676, Aradu.E6K4L, Aradu.E6WIZ, Aradu.E77FB, Aradu.E7DEE, Aradu.E7E3E, Aradu.E90C6, Aradu.E9L6H, Aradu.EA8UV, Aradu.EAF17, Aradu.EAH2J, Aradu.EB4A5, Aradu.EB5L3, Aradu.EB9VL, Aradu.EC99Y, Aradu.EDD1N, Aradu.EDY7X, Aradu.EE5WU, Aradu.EEM8I, Aradu.EF31N, Aradu.EF52L, Aradu.EFU60, Aradu.EG0P5,
Aradu.EJ66Y, Aradu.EK7NB, Aradu.EL1FN, Aradu.EM2BW, Aradu.EM3SB, Aradu.EM3TI, Aradu.EPS0C, Aradu.EQ3HU, Aradu.EQ5L3, Aradu.EQ6UY, Aradu.EQW26, Aradu.ESL6S, Aradu.ET8QZ, Aradu.ET9LE, Aradu.ETD4B, Aradu.EUM98, Aradu.EWP9T, Aradu.EX5YL, Aradu.EYP74, Aradu.EZ7WI, Aradu.F06JI, Aradu.F0ADU, Aradu.F0IY9, Aradu.F0X60, Aradu.F1FNP,
Aradu.F2784, Aradu.F2AKD, Aradu.F2BPR, Aradu.F2QXB, Aradu.F2U58, Aradu.F2ZMT, Aradu.F30AF, Aradu.F3U3G, Aradu.F498Z, Aradu.F4VRK, Aradu.F5NV3, Aradu.F63I1, Aradu.F6LRA, Aradu.F76CT, Aradu.F7BLG, Aradu.F7HI6, Aradu.FA47Y, Aradu.FAG1P, Aradu.FBW4Q, Aradu.FE7ND, Aradu.FE8A1, Aradu.FEI4B, Aradu.FG7MN, Aradu.FG89G, Aradu.FGM13,
Aradu.FH1T2, Aradu.FJ0CY, Aradu.FJF3V, Aradu.FK4M3, Aradu.FK6GI, Aradu.FME4V, Aradu.FNB9W, Aradu.FNF23, Aradu.FR0XG, Aradu.FR2HR, Aradu.FS8FK, Aradu.FSG5R, Aradu.FSK1B, Aradu.FT4US, Aradu.FT7IR, Aradu.FTI95, Aradu.FV17L, Aradu.FV2AZ, Aradu.FVA73, Aradu.FW8RU, Aradu.G01FC, Aradu.G07EM, Aradu.G0QWJ, Aradu.G1PE7, Aradu.G21TT,
Aradu.G3CH2, Aradu.G3R8R, Aradu.G4T9X, Aradu.G5IDI, Aradu.G5LST, Aradu.G5X2F, Aradu.G6IAK, Aradu.G7065, Aradu.G76IS, Aradu.G7BLY, Aradu.G855J, Aradu.G8BZQ, Aradu.G8PRV, Aradu.G9J75, Aradu.GA601, Aradu.GB0MR, Aradu.GC2JI, Aradu.GC9C4, Aradu.GDY4Y, Aradu.GF39G, Aradu.GGX1Q, Aradu.GI8AE, Aradu.GI917, Aradu.GIP5R, Aradu.GK0WC,
Aradu.GL7L0, Aradu.GL7T6, Aradu.GM44I, Aradu.GN0HP, Aradu.GNP91, Aradu.GP9E2, Aradu.GQI2P, Aradu.GS7FA, Aradu.GV643, Aradu.GWM5E, Aradu.GX25B, Aradu.GYC0Q, Aradu.GZ01V, Aradu.H04NN, Aradu.H2D6Q, Aradu.H2HAG, Aradu.H2UAK, Aradu.H324N, Aradu.H3ZZK, Aradu.H41AY, Aradu.H4H2K, Aradu.H58PW, Aradu.H5IFQ, Aradu.H65EF, Aradu.H6BB4,
Aradu.H6SBR, Aradu.H7J0A, Aradu.H7XW9, Aradu.H8MKT, Aradu.H95GE, Aradu.H9GLR, Aradu.H9PD9, Aradu.HCL6X, Aradu.HDF7L, Aradu.HF0IF, Aradu.HG8HI, Aradu.HH1DZ, Aradu.HH2HB, Aradu.HIV2G, Aradu.HK1JB, Aradu.HL03T, Aradu.HP2WB, Aradu.HQ3MZ, Aradu.HR1QJ, Aradu.HRY5Q, Aradu.HT46D, Aradu.HTL3B, Aradu.HUP7E, Aradu.HV63T, Aradu.HVZ6R,
Aradu.HX6U0, Aradu.HY4C1, Aradu.HYP0Q, Aradu.HZ8IS, Aradu.I0M6Z, Aradu.I0SCP, Aradu.I1JUP, Aradu.I22YL, Aradu.I2SDM, Aradu.I2XBY, Aradu.I44PB, Aradu.I4WTG, Aradu.I4YJI, Aradu.I59MW, Aradu.I5AYE, Aradu.I5R55, Aradu.I5UYC, Aradu.I625R, Aradu.I6399, Aradu.I664D, Aradu.I6VUB, Aradu.I71PE, Aradu.I76NQ, Aradu.I78GV, Aradu.I7LX5,
Aradu.I7Y6M, Aradu.I83YD, Aradu.I8M07, Aradu.I8XEP, Aradu.I908N, Aradu.I98S9, Aradu.IA52W, Aradu.IA6YI, Aradu.IB5A8, Aradu.ID29B, Aradu.IEH48, Aradu.IF1FB, Aradu.IF1JM, Aradu.IFX48, Aradu.IFX7L, Aradu.IHP1V, Aradu.IHS7Y, Aradu.II9HS, Aradu.IID48, Aradu.IJ8ZV, Aradu.IL93I, Aradu.ILR41, Aradu.IN9RK, Aradu.INY0U, Aradu.IP6R3,
Aradu.IPT40, Aradu.IPY1X, Aradu.IQK2T, Aradu.IS0KS, Aradu.IS5KZ, Aradu.IU96Z, Aradu.IVK7H, Aradu.IVL7E, Aradu.IW073, Aradu.IW1LW, Aradu.IX7GB, Aradu.IY93L, Aradu.IZK56, Aradu.J0AF9, Aradu.J13DP, Aradu.J29NK, Aradu.J2KBL, Aradu.J2W1Q, Aradu.J32MK, Aradu.J3GJ6, Aradu.J3H6Z, Aradu.J3REE, Aradu.J486B, Aradu.J5LJF, Aradu.J6I78,
Aradu.J6LLI, Aradu.J6ZTL, Aradu.J8L6L, Aradu.J8ZP8, Aradu.J94LY, Aradu.J9PHE, Aradu.JBI7R, Aradu.JC17G, Aradu.JD2JG, Aradu.JDE7S, Aradu.JE1YV, Aradu.JG488, Aradu.JG7GJ, Aradu.JI7QV, Aradu.JIY1W, Aradu.JK7GC, Aradu.JL31U, Aradu.JLC7N, Aradu.JM51G, Aradu.JN0DJ, Aradu.JP0K2, Aradu.JQQ3G, Aradu.JQQ62, Aradu.JU7EM, Aradu.JUU8Y,
Aradu.JV242, Aradu.JV5EQ, Aradu.JV6J2, Aradu.JV6V7, Aradu.JVR5P, Aradu.JWF85, Aradu.JZ62C, Aradu.JZV9T, Aradu.K18SI, Aradu.K270P, Aradu.K358E, Aradu.K4TW5, Aradu.K73MN, Aradu.K79IH, Aradu.K7QWY, Aradu.K83YT, Aradu.K8L18, Aradu.K9P9T, Aradu.K9WH5, Aradu.KA6UQ, Aradu.KAA61, Aradu.KAM7V, Aradu.KBD84, Aradu.KBU6G, Aradu.KG1UW,
Aradu.KH0LN, Aradu.KH0NV, Aradu.KH3GJ, Aradu.KHF1G, Aradu.KKR6V, Aradu.KL7YG, Aradu.KP12T, Aradu.KP8IM, Aradu.KPP3S, Aradu.KQE3Z, Aradu.KR14P, Aradu.KR62J, Aradu.KS17M, Aradu.KTQ4K, Aradu.KU05P, Aradu.KV1U9, Aradu.KV8S5, Aradu.KWF52, Aradu.KWW2U, Aradu.KX502, Aradu.KXS0C, Aradu.KYD7Z, Aradu.KZJ8G, Aradu.KZP7X, Aradu.L0E9K,
Aradu.L0GI8, Aradu.L130Z, Aradu.L2QX4, Aradu.L2S9S, Aradu.L2UPT, Aradu.L3GA1, Aradu.L3GIE, Aradu.L3K73, Aradu.L59VH, Aradu.L5LGV, Aradu.L5LVS, Aradu.L6BHU, Aradu.L6D5M, Aradu.L6Y86, Aradu.L7A06, Aradu.L7JC3, Aradu.L839P, Aradu.L8UPC, Aradu.LBM8H, Aradu.LBU2P, Aradu.LC02Q, Aradu.LC1QH, Aradu.LC3C1, Aradu.LD32N, Aradu.LF04V,
Aradu.LHN4N, Aradu.LHY14, Aradu.LI8IM, Aradu.LI8IU, Aradu.LIH6D, Aradu.LJH45, Aradu.LL6JS, Aradu.LQL2B, Aradu.LR2WR, Aradu.LRS86, Aradu.LT7FD, Aradu.LW0UZ, Aradu.LW9UU, Aradu.LZ2MX, Aradu.M00HW, Aradu.M06IW, Aradu.M0D3D, Aradu.M1DIQ, Aradu.M1KTG, Aradu.M201K, Aradu.M2FWD, Aradu.M360I, Aradu.M3CK1, Aradu.M3PBU, Aradu.M4EZH,
Aradu.M4T8Q, Aradu.M59E5, Aradu.M5PNA, Aradu.M5QA3, Aradu.M5Y6K, Aradu.M694K, Aradu.M73HN, Aradu.M7IKT, Aradu.M8JHF, Aradu.M8PFR, Aradu.M8SRT, Aradu.MA69I, Aradu.MB5JV, Aradu.MC16W, Aradu.MEA1U, Aradu.MF82K, Aradu.MFR63, Aradu.MG1VM, Aradu.MG582, Aradu.MJ2Y3, Aradu.MJ4G9, Aradu.MM2JM, Aradu.MM2LQ, Aradu.MMY02, Aradu.MNN2K,
Aradu.MR4N1, Aradu.MRA83, Aradu.MS5Z0, Aradu.MT2DA, Aradu.MTW4D, Aradu.MU0PR, Aradu.MVM33, Aradu.MW4LT, Aradu.MX2L0, Aradu.MX9DT, Aradu.MY53P, Aradu.N0TKF, Aradu.N0YGL, Aradu.N1NIY, Aradu.N2JWT, Aradu.N3N49, Aradu.N48P2, Aradu.N4ZW2, Aradu.N610V, Aradu.N624Z, Aradu.N64IJ, Aradu.N6BH1, Aradu.N6FMH, Aradu.N6M6P, Aradu.N728N,
Aradu.N7L1J, Aradu.N8CMN, Aradu.N9DXP, Aradu.NA9YP, Aradu.NAA6Z, Aradu.NBT3I, Aradu.NC0MB, Aradu.NC7NS, Aradu.ND89C, Aradu.NDT8A, Aradu.NF3KK, Aradu.NIH31, Aradu.NIR3G, Aradu.NKW3P, Aradu.NKZ3U, Aradu.NM5KH, Aradu.NMQ1N, Aradu.NNU0Y, Aradu.NQ5JJ, Aradu.NQ5RB, Aradu.NT2DE, Aradu.NT7KN, Aradu.NU88B, Aradu.NWE43, Aradu.NX0D1,
Aradu.NXH1R, Aradu.NY5HE, Aradu.NZ6DX, Aradu.P0FWN, Aradu.P0MQQ, Aradu.P0P5A, Aradu.P11AK, Aradu.P1BBN, Aradu.P1CU1, Aradu.P2U93, Aradu.P36AW, Aradu.P391D, Aradu.P3N99, Aradu.P48UQ, Aradu.P4VGW, Aradu.P4XQA, Aradu.P535S, Aradu.P5G0N, Aradu.P61WZ, Aradu.P6666, Aradu.P6B7L, Aradu.P6GLL, Aradu.P6HAA, Aradu.P776A, Aradu.P7A87,
Aradu.P7V2Q, Aradu.P8DJL, Aradu.P8KI1, Aradu.P9IHD, Aradu.P9PXC, Aradu.PCS1H, Aradu.PD3AE, Aradu.PDE02, Aradu.PDF66, Aradu.PEH3C, Aradu.PFE1Y, Aradu.PH4X0, Aradu.PHT6E, Aradu.PHU2S, Aradu.PKW10, Aradu.PL7IJ, Aradu.PM527, Aradu.PN741, Aradu.PQ5FN, Aradu.PQ5R3, Aradu.PT4TC, Aradu.PT6YJ, Aradu.PTN71, Aradu.PWJ0Y, Aradu.PY3DM,
Aradu.Q04NV, Aradu.Q04UM, Aradu.Q04ZM, Aradu.Q2RJ9, Aradu.Q2W1L, Aradu.Q4764, Aradu.Q4F0E, Aradu.Q4LZ3, Aradu.Q4R9J, Aradu.Q4VIY, Aradu.Q587S, Aradu.Q5BHT, Aradu.Q7MQC, Aradu.Q81TJ, Aradu.Q8NLW, Aradu.Q9H8I, Aradu.Q9V1R, Aradu.QA0D1, Aradu.QB62W, Aradu.QEI5A, Aradu.QG1J7, Aradu.QG3BY, Aradu.QH5V6, Aradu.QIJ5B, Aradu.QIL50,
Aradu.QIU8Z, Aradu.QIZ9S, Aradu.QJF7N, Aradu.QKF64, Aradu.QUX8C, Aradu.QVC80, Aradu.QVJ1Y, Aradu.QWS13, Aradu.QXQ40, Aradu.R0SCI, Aradu.R1MVQ, Aradu.R1SY6, Aradu.R3HWW, Aradu.R4BPQ, Aradu.R4XLV, Aradu.R4ZJ2, Aradu.R5D4Z, Aradu.R5UY0, Aradu.R6B98, Aradu.R74S0, Aradu.R888C, Aradu.R8B39, Aradu.R8UZU, Aradu.R9ICM, Aradu.R9J9C,
Aradu.R9LPU, Aradu.R9LRR, Aradu.R9PBM, Aradu.R9SMF, Aradu.R9TCK, Aradu.R9TMR, Aradu.R9UNN, Aradu.RA7IM, Aradu.RAN2T, Aradu.RAR5J, Aradu.RB1B4, Aradu.RBD4B, Aradu.RBN0G, Aradu.RBU21, Aradu.RC9DQ, Aradu.RE25L, Aradu.RF9E3, Aradu.RG1TI, Aradu.RH70A, Aradu.RHI8U, Aradu.RI7MX, Aradu.RJG6Q, Aradu.RKT3L, Aradu.RLI9N, Aradu.RLJ5U,
Aradu.RMH27, Aradu.RP1BS, Aradu.RP61F, Aradu.RS2S8, Aradu.RS5KC, Aradu.RSI8W, Aradu.RU8HS, Aradu.RV5FT, Aradu.RWE30, Aradu.RZ05D, Aradu.RZ0Q2, Aradu.S0327, Aradu.S0ASS, Aradu.S0LHQ, Aradu.S118M, Aradu.S2FKH, Aradu.S337S, Aradu.S342L, Aradu.S3JVB, Aradu.S4EX3, Aradu.S4IQW, Aradu.S4Q0J, Aradu.S5MKY, Aradu.S6K6E, Aradu.S6Z23,
Aradu.S7FXD, Aradu.S8680, Aradu.S894K, Aradu.S9HVX, Aradu.SCT5J, Aradu.SDH6Q, Aradu.SDQ6B, Aradu.SDR46, Aradu.SE4HS, Aradu.SE870, Aradu.SEA7P, Aradu.SF4JX, Aradu.SN12S, Aradu.SN9EF, Aradu.STB9F, Aradu.SU8VS, Aradu.SX168, Aradu.SX22B, Aradu.SXB1C, Aradu.SZ97W, Aradu.T02SH, Aradu.T06PM, Aradu.T0FDC, Aradu.T0H4B, Aradu.T0KE9,
Aradu.T0YTZ, Aradu.T12I0, Aradu.T1DCS, Aradu.T1G5I, Aradu.T1I30, Aradu.T1JCL, Aradu.T1R1P, Aradu.T2ULP, Aradu.T39L1, Aradu.T3NBU, Aradu.T3Q2I, Aradu.T4LL4, Aradu.T4ST1, Aradu.T50NW, Aradu.T5483, Aradu.T66V7, Aradu.T6HF1, Aradu.T6HGE, Aradu.T6ZAW, Aradu.T7BZN, Aradu.T7IHW, Aradu.T7M3D, Aradu.T7RQJ, Aradu.T7UUH, Aradu.T8QJB,
Aradu.T97G7, Aradu.T991P, Aradu.T9WAY, Aradu.TA18F, Aradu.TBW5M, Aradu.TC2V6, Aradu.TF5Y1, Aradu.TFK2R, Aradu.TG19J, Aradu.TG4XD, Aradu.TGY3R, Aradu.TI0J6, Aradu.TI385, Aradu.TIE6F, Aradu.TLE1X, Aradu.TML8X, Aradu.TNM6D, Aradu.TRK15, Aradu.TSY93, Aradu.TTL74, Aradu.TU9RX, Aradu.TV3YY, Aradu.TY7A4, Aradu.U028U, Aradu.U0Y5X,
Aradu.U12W6, Aradu.U13TY, Aradu.U14SV, Aradu.U1AHQ, Aradu.U1CSK, Aradu.U2639, Aradu.U2CNG, Aradu.U37VI, Aradu.U3BMP, Aradu.U3EK7, Aradu.U3N78, Aradu.U3RTW, Aradu.U4MXP, Aradu.U526H, Aradu.U551K, Aradu.U56IQ, Aradu.U5EYY, Aradu.U6094, Aradu.U66CD, Aradu.U6TJX, Aradu.U7LAH, Aradu.U7ZTD, Aradu.U8AB6, Aradu.U8NM7, Aradu.U95FU,
Aradu.U9DZ8, Aradu.UBN0Y, Aradu.UC9WV, Aradu.UE7BN, Aradu.UF6GR, Aradu.UF9I8, Aradu.UGL1W, Aradu.UGM6Y, Aradu.UMC2B, Aradu.UP0YA, Aradu.UPE86, Aradu.UQN4K, Aradu.UR9Q8, Aradu.URN8W, Aradu.URV45, Aradu.UT07K, Aradu.UTN3K, Aradu.UTN5Z, Aradu.UTZ1D, Aradu.UU2AI, Aradu.UVD4E, Aradu.UWB88, Aradu.UX53C, Aradu.UX5EF, Aradu.UX6YU,
Aradu.V0MLS, Aradu.V16UC, Aradu.V1AME, Aradu.V1MNC, Aradu.V1SVR, Aradu.V27ML, Aradu.V2N56, Aradu.V3GCE, Aradu.V4ARJ, Aradu.V4CWI, Aradu.V4TIA, Aradu.V4VHC, Aradu.V6U3V, Aradu.V7ABI, Aradu.V7RU0, Aradu.V824B, Aradu.V912X, Aradu.V9JW3, Aradu.VA1B1, Aradu.VB1DL, Aradu.VB4H3, Aradu.VBQ6T, Aradu.VCB0A, Aradu.VD0LU, Aradu.VD33L,
Aradu.VD7GZ, Aradu.VG2E5, Aradu.VHN7G, Aradu.VJ6KN, Aradu.VJQ99, Aradu.VKS8C, Aradu.VL3AQ, Aradu.VL4MI, Aradu.VMJ3H, Aradu.VNC99, Aradu.VR1LX, Aradu.VT1LM, Aradu.VU9CQ, Aradu.VUW7M, Aradu.VV18K, Aradu.VV517, Aradu.VVC8A, Aradu.VW3S7, Aradu.VW5I8, Aradu.VY5X0, Aradu.VZ4LB, Aradu.VZG8I, Aradu.W0U1J, Aradu.W20Z3, Aradu.W2VYJ,
Aradu.W3YFQ, Aradu.W4DF8, Aradu.W4RTP, Aradu.W58FE, Aradu.W5GQC, Aradu.W6AG6, Aradu.W6UPL, Aradu.W7GUV, Aradu.W7K6X, Aradu.W8T1W, Aradu.W9QAZ, Aradu.WA3NF, Aradu.WA69B, Aradu.WDM6Y, Aradu.WDX5A, Aradu.WFC0U, Aradu.WFR7G, Aradu.WG73A, Aradu.WG98W, Aradu.WH4C4, Aradu.WJE7I, Aradu.WK1DX, Aradu.WK6DW, Aradu.WNH12, Aradu.WQ585,
Aradu.WQX2K, Aradu.WRM1I, Aradu.WS1DL, Aradu.WU5AJ, Aradu.WV9NP, Aradu.WX5KN, Aradu.WZ6VA, Aradu.WZD8V, Aradu.WZL20, Aradu.X018C, Aradu.X0HJW, Aradu.X0L98, Aradu.X0LSU, Aradu.X1DBP, Aradu.X1PX9, Aradu.X2EX1, Aradu.X2F3E, Aradu.X2VIV, Aradu.X2Y57, Aradu.X3WS4, Aradu.X51ME, Aradu.X5JF5, Aradu.X5UYX, Aradu.X6L5A, Aradu.X6L73,
Aradu.X7XR2, Aradu.X8JVM, Aradu.X8LK6, Aradu.X8T9T, Aradu.XBG2F, Aradu.XC0HA, Aradu.XC1WF, Aradu.XCU05, Aradu.XDC1M, Aradu.XGX26, Aradu.XI84Q, Aradu.XI9LU, Aradu.XIM1R, Aradu.XK5QW, Aradu.XKU5K, Aradu.XM8V9, Aradu.XN73Q, Aradu.XN8UJ, Aradu.XQF49, Aradu.XR3BY, Aradu.XR3QS, Aradu.XS0NY, Aradu.XZ2EW, Aradu.Y11EH, Aradu.Y1399,
Aradu.Y1FLP, Aradu.Y1TMX, Aradu.Y2B0V, Aradu.Y3NX2, Aradu.Y42YC, Aradu.Y4NNN, Aradu.Y4TRH, Aradu.Y8KYC, Aradu.Y92M0, Aradu.Y9NXK, Aradu.YB498, Aradu.YC3N7, Aradu.YCK5T, Aradu.YFE7K, Aradu.YH7MJ, Aradu.YHF88, Aradu.YI8DE, Aradu.YKL3P, Aradu.YL6AN, Aradu.YP3L5, Aradu.YQM8E, Aradu.YR762, Aradu.YRI3B, Aradu.YS2CX, Aradu.YSG0U,
Aradu.YSN3X, Aradu.YSV0A, Aradu.YT8VJ, Aradu.YU1CV, Aradu.YU89W, Aradu.YVR6H, Aradu.YW1IX, Aradu.YYA59, Aradu.YZI4J, Aradu.YZZ7F, Aradu.Z07BH, Aradu.Z0GPS, Aradu.Z1EKH, Aradu.Z2H09, Aradu.Z31WB, Aradu.Z4EVV, Aradu.Z4G6X, Aradu.Z539W, Aradu.Z54PV, Aradu.Z57MY, Aradu.Z5A2W, Aradu.Z5UM2, Aradu.Z693C, Aradu.Z6FY7, Aradu.Z6UH4,
Aradu.Z87LD, Aradu.Z8XXM, Aradu.Z9KZG, Aradu.Z9NYC, Aradu.ZA6BZ, Aradu.ZB71N, Aradu.ZB9R1, Aradu.ZE8WS, Aradu.ZF73D, Aradu.ZFI3F, Aradu.ZG8PM, Aradu.ZG979, Aradu.ZGR3J, Aradu.ZJM8H, Aradu.ZK18U, Aradu.ZK7M3, Aradu.ZL3P6, Aradu.ZMT4V, Aradu.ZQ62L, Aradu.ZR9ZC, Aradu.ZRQ5L, Aradu.ZS4C4, Aradu.ZS8M3, Aradu.ZUF8Z, Aradu.ZV8AX,
Aradu.ZW0KJ, Aradu.ZXE5G, Aradu.ZY8Q0, Aradu.ZYA01, Aradu.ZYM67, Aradu.ZZ4N0, Aradu.ZZC0X, Aradu.ZZZ1D

Regulon: Aradu.X3GS1 targets
